Phenylalanine metabolism - Pseudomonas fakonensis
KEGG pathway pfak00360
Organism: Pseudomonas fakonensis (Prokaryotes > Bacteria > other Gammaproteobacteria > Pseudomonas)
Projected from a reference pathway through KEGG orthologs, so not all of it need apply to this organism.
Class: Metabolism > Amino acid metabolism

[Reactions]
* 5-Carboxy-2-pentenoyl-CoA => (3S)-3-Hydroxyadipyl-CoA. 5-Carboxy-2-pentenoyl-CoA + H2O <=> (3S)-3-Hydroxyadipyl-CoA (R06942, EC 4.2.1.17). Catalysed by enoyl-CoA hydratase: KSS94_17835.
* (3S)-3-Hydroxyadipyl-CoA => 3-Oxoadipyl-CoA. (3S)-3-Hydroxyadipyl-CoA + NAD+ <=> 3-Oxoadipyl-CoA + NADH + H+ (R06941, EC 1.1.1.157). Catalysed by 3-hydroxybutyryl-CoA dehydrogenase: KSS94_13330.
* Phenylpyruvate <=> L-Phenylalanine. L-Phenylalanine + 2-Oxoglutarate <=> Phenylpyruvate + L-Glutamate (R00694, EC 2.6.1.1, 2.6.1.57, 2.6.1.9). Catalysed by aspartate aminotransferase: KSS94_12365; histidinol-phosphate aminotransferase: KSS94_09035, hisC (KSS94_21865); aromatic-amino-acid transaminase: KSS94_07855, KSS94_14745.
* D-Phenylalanine => Phenylpyruvate. D-Phenylalanine + H2O + Quinone <=> Phenylpyruvate + Ammonia + Hydroquinone (R01374, EC 1.4.5.1). Catalysed by D-amino-acid dehydrogenase: dadA (KSS94_26430), KSS94_18935.
* Phenylpyruvate => 2-Hydroxyphenylacetate. Phenylpyruvate + Oxygen <=> 2-Hydroxyphenylacetate + CO2 (R01372, EC 1.13.11.27). Catalysed by 4-hydroxyphenylpyruvate dioxygenase: hppD (KSS94_14180).
* 2-Phenylacetamide => Phenylacetic acid. 2-Phenylacetamide + H2O <=> Phenylacetic acid + Ammonia (R02540, EC 3.5.1.4). Catalysed by amidase: KSS94_16645.
* L-Phenylalanine => 2-Phenylacetamide. L-Phenylalanine + Oxygen <=> 2-Phenylacetamide + CO2 (R00698, EC 1.11.1.21). Catalysed by catalase-peroxidase: katG (KSS94_11805).
* L-Phenylalanine => Phenethylamine. L-Phenylalanine <=> Phenethylamine + CO2 (R00699, EC 4.1.1.28). Catalysed by aromatic-L-amino-acid/L-tryptophan decarboxylase: KSS94_11790.
* Phenethylamine <=> Phenylacetaldehyde. Phenethylamine + Oxygen + H2O <=> Phenylacetaldehyde + Ammonia + Hydrogen peroxide (R02613, EC 1.4.3.4). Catalysed by monoamine oxidase: KSS94_24770, KSS94_10015.
* L-Phenylalanine => L-Tyrosine. Tetrahydrobiopterin + L-Phenylalanine + Oxygen <=> Dihydrobiopterin + L-Tyrosine + H2O (R01795, EC 1.14.16.1). Catalysed by phenylalanine-4-hydroxylase: phhA (KSS94_19580).
